primary hyperoxaluria type 2 pathway
Heterocephalus glaber, Rat Genome Database Pathway Ontology annotations

Hyperoxaluria results from alteration in the glyoxylate metabolic pathway. Type 2 is due to mutations in the glyoxylate reductase/hydroxypyruvate reductase (GRHPR) enzyme.

Identifier: PW:0001783
Synonyms: primary hyperoxaluria type 2 disease pathway
Parent terms: is a primary hyperoxaluria pathway
Evidence codes: ISO sequence orthology

Genes annotated directly: ISO from SMPDB (20):
Grhpr, Dlat, Pdha1, Glo1, Acss2, Dld, Pdhb, Ldhd, Pklr, Hagh, Acot12, Pc, Acat1, Acyp1, Me1, Acaca, Aldh2, Mdh1, Me2, Pck1
